Organism: Monilinia vaccinii-corymbosi. Proteins placed by automatic annotation (unreviewed entries).

Other members. Genes: DSL72_001112 (A0A8A3P0X4)

Pathway: protein lipoylation via exogenous pathway (protein modification) in Monilinia vaccinii-corymbosi.
